# Lipid metabolism > glycerolipid synthesis > phosphatidic acid > diacylglycerol kinase

Organism: Chondrus crispus
Source: MapMan bin assignment (Mercator4 X4, Ensembl Plants 39)

Genes assigned to this bin (1):
- CHC_T00008540001 (diacylglycerol kinase)

Identifier: 5.2.1.4
Parent bin: Lipid metabolism > glycerolipid synthesis > phosphatidic acid
